EMBL GEMs Geodermatophilus siccatus DSM 45419: Tyrosine metabolism
Organism: Geodermatophilus siccatus DSM 45419
8 reactions and 5 genes.
The model file names no subsystems; reactions are grouped by the subsystem or pathway that their identifiers have in BiGG, VMH, KEGG or MetaCyc, so a group may be only a fragment of its pathway.

1. 4 Hydroxyphenylpyruvateoxygen oxidoreductase, EC 1.13.11.27
   3-(4-Hydroxyphenyl)pyruvate + O2 => CO2 + Homogentisate  (cytosol)
   Genes: WP_091215913.1

2. Homogentisateoxygen 1 2 oxidoreductase  decyclizing, EC 1.13.11.5
   O2 + Homogentisate => H+ + 4 Maleylacetoacetate  (cytosol)

3. Maleylacetoacetate isomerase, EC 5.2.1.2
   4 Maleylacetoacetate => 4 Fumarylacetoacetate  (cytosol)

4. Fumarylacetoacetase, EC 3.7.1.2
   H2O + 4 Fumarylacetoacetate => Acetoacetate + Fumarate + H+  (cytosol)
   Genes: WP_091214104.1 or WP_091215920.1

5. 4 carboxy 2 hydroxymuconate 6 semialdehyde dehydrogenase, EC 1.2.1.60
   H2O + NAD+ + 2-Hydroxy-5-carboxymethylmuconate-Semialdehyde => 2 H+ + NADH + 5-Carboxymethyl-2-hydroxymuconate  (cytosol)

6. 5 carboxymethyl 2 hydroxymuconate delta isomerase, EC 5.3.3.10
   5-Carboxymethyl-2-hydroxymuconate => 5-Carboxy-2-oxohept-3-enedioate  (cytosol)

7. 2-hydroxyhepta-2,4-diene-1,7-dioate isomerase
   2-Hydroxyhepta-2-4-dienedioate <=> 2-Oxohept-3-ene-1,7-dioate  (cytosol)
   Genes: WP_091218274.1

8. 2-oxo-hept-3-ene-1,7-dioate hydratase, EC 4.2.1.-
   H2O + 2-Oxohept-3-ene-1,7-dioate => 2,4-Dihydroxyhept-2-enedioate  (cytosol)
   Genes: WP_091216582.1

Genes: WP_091215913.1, WP_091214104.1, WP_091215920.1, WP_091218274.1, WP_091216582.1